JERF3 targets
Solanum lycopersicum, PlantRegMap

Transcription factor gene: Solyc03g123500.2
Product: GCC box binding protein C.4
Method: promoter motif matches that lie in conserved elements or pass the FunTFBS conservation filter

Targets with a functional binding site (FunTFBS) (347):
Solyc06g062410.1, Solyc01g103640.2, Solyc01g010440.2, Solyc05g012360.2, Solyc02g081130.1, LAX1, Solyc10g050850.1, Solyc01g006980.2, Solyc02g077780.2, Solyc10g045180.1, Solyc06g075310.2, Solyc12g098400.1, Solyc11g005490.1, Solyc11g056650.1, Solyc05g018340.2, Solyc03g007310.2, Solyc04g015140.1, Solyc02g085580.2, Solyc11g018560.1, ERF84, Solyc02g078030.1, Solyc11g006920.1, Solyc10g018100.1, Solyc09g020130.2, Solyc10g081900.1,
HDS, Solyc12g098520.1, Solyc03g007180.1, Solyc11g072070.1, IMPCHase, Solyc11g068550.1, Solyc10g078470.1, Solyc04g081890.1, ats1, Solyc04g011380.2, Solyc08g045770.1, PMK1, Solyc08g076690.1, Solyc05g041220.1, Solyc07g041750.2, Solyc08g060940.1, Solyc12g006190.1, Solyc07g005080.1, Solyc04g074710.2, Solyc05g008410.1, Solyc03g031950.1, Solyc03g093860.1, Solyc08g075660.1, Solyc11g071910.1, Solyc03g006510.2,
Solyc09g091420.2, Solyc08g008440.1, Solyc08g074290.2, Solyc01g111270.2, Solyc08g042010.2, Solyc12g010180.1, Solyc04g014250.2, Solyc03g117030.1, Solyc11g072230.1, Solyc11g006390.1, Solyc12g099310.1, CDKC, Solyc06g076960.1, Solyc12g042340.1, Solyc06g036330.1, Solyc04g080130.2, Solyc09g014160.1, ERF-F4, Solyc12g055790.1, Solyc02g084680.2, Solyc12g038860.1, Solyc01g104490.2, Solyc12g056170.1, Solyc05g052850.2, Solyc01g020120.1,
Solyc02g062400.2, Solyc08g076910.2, Solyc10g078540.1, Solyc09g090760.2, Solyc01g108450.2, Solyc01g108910.2, TCTP, Solyc04g008600.2, Solyc05g051340.1, MBF1, Solyc10g045170.1, Solyc09g060090.2, Solyc11g070170.1, Solyc09g007540.2, Solyc08g077450.2, Solyc07g064520.2, VPE4, Solyc04g050990.2, Solyc02g093060.2, Solyc05g018330.1, Solyc11g068890.1, Solyc03g121620.1, Solyc07g066570.2, Solyc04g079850.1, Solyc02g082310.1,
Solyc00g026870.1, Solyc06g082480.2, Solyc11g019960.1, Solyc10g005930.1, Solyc06g082100.2, Solyc01g109850.2, Solyc09g015140.2, Solyc03g124050.2, Solyc10g044980.1, Solyc05g056460.2, Solyc11g008360.1, Solyc11g018720.1, Solyc07g021570.1, Solyc09g007200.2, Solyc01g096830.2, Solyc06g069520.2, ZF2, Solyc08g081880.1, Solyc01g111590.2, Solyc10g018090.1, Solyc09g008140.2, Solyc00g025530.1, Solyc05g010250.1, Solyc10g083760.1, Solyc04g039620.2,
Solyc01g110990.2, Solyc01g104050.2, Solyc12g095960.1, Solyc02g014130.1, Solyc00g095450.1, Solyc12g098760.1, Solyc10g084640.1, Solyc04g008680.2, Solyc12g009240.1, Solyc10g008370.2, Solyc00g071590.1, Solyc11g010560.1, Solyc09g011240.2, Solyc00g024690.1, Solyc04g082000.2, Solyc11g006080.1, Solyc12g062320.1, Solyc08g077460.2, Solyc02g079380.1, Solyc02g082130.1, Solyc12g094630.1, Solyc01g108620.2, Solyc10g085790.1, Solyc03g059130.1, Solyc02g090180.2,
Solyc10g085070.1, Solyc03g121330.2, Solyc02g083840.1, Solyc06g010030.2, Solyc02g069120.2, Solyc12g005260.1, Solyc11g013060.1, Solyc10g054320.1, Solyc07g008370.2, Solyc02g082180.2, Solyc02g082810.2, Solyc01g009100.2, Solyc04g076120.2, Solyc11g012130.1, Solyc05g007250.2, Solyc12g042440.1, Solyc00g013150.1, Solyc11g012720.1, Solyc08g015750.1, Solyc10g054600.1, Solyc06g083920.2, Solyc06g053400.2, Solyc02g093690.2, Solyc08g082200.2, Solyc06g075300.1,
Solyc10g084100.1, Solyc01g088820.2, Solyc03g111320.1, Solyc11g071920.1, Hsp90-1, Solyc03g118320.1, Solyc08g077990.2, Solyc04g008580.2, Solyc01g008810.2, Solyc04g007740.1, Solyc07g054350.1, Solyc06g082220.2, Solyc04g050760.2, Solyc12g056970.1, Solyc10g047640.1, Solyc02g078060.1, Solyc06g007430.1, MTS1, Solyc02g076730.2, Solyc08g006700.2, Solyc09g010450.1, rpl38, MET1, Solyc02g091670.1, Solyc06g019180.1,
Solyc12g019310.1, Solyc01g068480.2, Solyc10g081630.1, Solyc03g058840.1, Solyc07g007330.1, Solyc08g074330.1, Solyc06g076710.1, Solyc08g074380.1, Solyc02g076740.1, Solyc01g005240.2, Solyc12g008360.1, Solyc01g106020.2, ABCB25, Solyc08g062910.2, Solyc09g059550.1, Solyc01g009450.2, Solyc08g078990.1, Solyc03g007980.1, Solyc02g091550.1, Solyc10g080110.1, Solyc01g014290.1, Solyc12g049330.1, Solyc02g068750.1, Solyc08g079550.1, Solyc08g075650.2,
Solyc09g018910.1, Solyc06g054290.1, Solyc01g073920.2, Solyc02g069980.2, Solyc11g006560.1, Solyc00g009040.2, Solyc06g051310.2, Solyc09g014370.2, Solyc02g081280.1, Solyc11g008800.1, Solyc09g064510.2, Solyc01g104900.2, Solyc12g042900.1, Solyc08g068050.2, Solyc09g090830.2, Solyc09g097790.1, Solyc03g006310.2, Solyc10g083180.1, Solyc10g047950.1, Solyc01g007760.2, RPS25, Solyc12g089290.1, Solyc06g060150.2, Solyc09g083100.1, Solyc04g017590.1,
Solyc07g006100.2, Solyc03g093970.2, Solyc03g116900.2, Solyc00g011140.1, Solyc09g005700.2, Solyc05g051840.1, Solyc10g080120.1, Solyc06g073980.2, Solyc07g021680.1, Solyc11g066020.1, Solyc09g082960.1, Solyc11g008780.1, Solyc12g014120.1, Solyc03g117730.2, Solyc06g071010.2, Solyc12g011470.1, Solyc01g009120.2, Solyc09g005710.1, Solyc07g006810.2, Solyc06g064920.1, Solyc02g069790.2, Solyc09g064870.2, Solyc07g042970.2, Solyc03g033500.2, Solyc03g083940.1,
Solyc09g008860.2, Solyc02g093830.2, Solyc00g207960.1, Solyc03g121020.2, Solyc03g115740.1, Solyc09g011030.2, Solyc10g039250.1, Solyc01g066610.2, Solyc01g107740.2, Solyc06g060260.2, Solyc07g040940.2, Solyc02g066800.1, CPA, Solyc07g032500.1, Solyc09g098250.2, Solyc05g009850.2, Solyc05g013880.1, Solyc08g074550.2, Solyc01g028860.2, Solyc11g050940.1, Solyc06g083310.2, Solyc04g082790.2, Solyc06g069380.2, Solyc01g107870.2, Solyc01g107750.2,
Solyc06g076870.2, Solyc01g111780.2, Solyc00g318130.1, Solyc07g065200.2, Solyc05g056300.2, Solyc02g085000.2, Solyc06g065020.2, Solyc12g014280.1, Solyc03g110910.2, Solyc06g074040.1, Solyc01g080470.2, Solyc10g079510.1, Solyc02g022870.2, Solyc04g077430.2, Solyc06g068400.2, Solyc07g064690.1, Solyc12g009210.1, Solyc10g051340.1, Solyc10g044580.1, Solyc05g023620.1, Solyc01g090650.1, Solyc03g093340.2, Solyc03g019700.1, Solyc10g054890.1, Solyc06g083430.1,
SWI3D, ERF-D2, Solyc03g117100.2, Solyc04g017710.2, Solyc06g068840.2, Solyc06g082160.2, Solyc03g065310.1, Solyc07g056220.2, APX6, Solyc03g115580.2, Solyc03g032000.2, Solyc04g016160.2, Solyc06g073300.1, Solyc09g066210.2, Solyc01g110220.1, Solyc07g025380.2, Solyc02g086100.2, Solyc05g015730.1, Solyc12g007110.1, Solyc04g055250.2, Solyc12g077540.1, Solyc11g010510.1

Targets with a motif in a conserved element (777):
ABCF6, ABCG43, ACI39, AMT1-1, BAM1, BCCP1, CAB12, CaM6, CHRD, CHRDi, CrtR-b2, csn5, CTR1, CycA1, DAD1, DHS, Dof22, GAL83, GGH3, GH3-10, GRAS10, GSH1, MED6, MKK2, mpka1;1,
NP24-I, OFP15, PDH, PIP2-6, PT4, PURA, RAD51, SAP10, Solyc00g009090.2, Solyc00g013130.2, Solyc00g014830.2, Solyc00g014850.1, Solyc00g019730.1, Solyc00g019750.1, Solyc00g020000.1, Solyc00g025520.1, Solyc00g036530.1, Solyc00g047700.2, Solyc00g052530.2, Solyc00g069880.2, Solyc00g075440.1, Solyc00g112810.1, Solyc00g125980.1, Solyc00g164580.1, Solyc00g201060.1,
Solyc00g217960.1, Solyc00g230070.1, Solyc01g006160.2, Solyc01g006780.2, Solyc01g007190.2, Solyc01g007680.1, Solyc01g007710.2, Solyc01g007770.2, Solyc01g008020.2, Solyc01g008190.2, Solyc01g008280.2, Solyc01g010400.1, Solyc01g010950.2, Solyc01g016350.1, Solyc01g017510.1, Solyc01g058490.1, Solyc01g059920.2, Solyc01g068020.2, Solyc01g068050.2, Solyc01g068070.2, Solyc01g068100.2, Solyc01g068330.2, Solyc01g068530.2, Solyc01g073740.2, Solyc01g079680.2,
Solyc01g080670.2, Solyc01g080880.2, Solyc01g087070.2, Solyc01g087230.2, Solyc01g087300.2, Solyc01g087890.2, Solyc01g087930.1, Solyc01g088150.2, Solyc01g088380.1, Solyc01g088600.2, Solyc01g088630.1, Solyc01g088670.1, Solyc01g088700.2, Solyc01g090150.1, Solyc01g090680.2, Solyc01g091420.1, Solyc01g091690.2, Solyc01g091930.2, Solyc01g094040.2, Solyc01g094700.2, Solyc01g095130.2, Solyc01g095280.2, Solyc01g095890.2, Solyc01g096040.2, Solyc01g096290.2,
Solyc01g097730.2, Solyc01g098850.2, Solyc01g098860.2, Solyc01g100360.2, Solyc01g100660.2, Solyc01g103160.2, Solyc01g103490.2, Solyc01g103850.2, Solyc01g104530.2, Solyc01g105520.2, Solyc01g105970.2, Solyc01g107410.2, Solyc01g107460.2, Solyc01g107580.2, Solyc01g108420.2, Solyc01g109560.2, Solyc01g110000.2, Solyc01g112290.2, Solyc02g032960.2, Solyc02g037500.1, Solyc02g038690.1, Solyc02g043950.1, Solyc02g062590.2, Solyc02g062910.1, Solyc02g065080.2,
Solyc02g067620.1, Solyc02g067670.2, Solyc02g069160.2, Solyc02g071120.2, Solyc02g076840.2, Solyc02g077730.2, Solyc02g077890.2, Solyc02g078880.2, Solyc02g079150.1, Solyc02g079360.1, Solyc02g079390.2, Solyc02g079580.2, Solyc02g080540.1, Solyc02g081530.1, Solyc02g081810.2, Solyc02g082000.2, Solyc02g082530.1, Solyc02g082550.2, Solyc02g083430.1, Solyc02g083800.2, Solyc02g083850.2, Solyc02g083940.2, Solyc02g083960.2, Solyc02g085150.2, Solyc02g085210.1,
Solyc02g085540.1, Solyc02g086140.1, Solyc02g086240.2, Solyc02g086440.2, Solyc02g086660.2, Solyc02g087260.1, Solyc02g087710.2, Solyc02g087720.1, Solyc02g088350.2, Solyc02g088660.2, Solyc02g088770.2, Solyc02g089100.2, Solyc02g089780.2, Solyc02g090240.2, Solyc02g090250.2, Solyc02g090570.2, Solyc02g090760.2, Solyc02g090870.1, Solyc02g091410.2, Solyc02g091880.2, Solyc02g092040.1, Solyc02g092080.1, Solyc02g092430.1, Solyc02g092740.1, Solyc02g092950.2,
Solyc02g092990.1, Solyc02g093130.1, Solyc02g093170.2, Solyc02g093240.1, Solyc02g093810.2, Solyc02g093950.2, Solyc02g094180.2, Solyc02g094210.1, Solyc03g005310.2, Solyc03g007010.2, Solyc03g007070.2, Solyc03g007090.1, Solyc03g007590.2, Solyc03g007740.2, Solyc03g013510.1, Solyc03g025820.1, Solyc03g032060.1, Solyc03g034270.2, Solyc03g043880.2, Solyc03g058390.1, Solyc03g062950.1, Solyc03g063880.2, Solyc03g071860.2, Solyc03g078290.2, Solyc03g081220.1,
Solyc03g093800.1, Solyc03g096770.1, Solyc03g096830.2, Solyc03g097350.2, Solyc03g097740.1, Solyc03g098000.2, Solyc03g098200.2, Solyc03g111020.2, Solyc03g111150.2, Solyc03g111210.2, Solyc03g111850.2, Solyc03g112150.1, Solyc03g112820.2, Solyc03g113190.1, Solyc03g113230.1, Solyc03g113240.2, Solyc03g113630.2, Solyc03g113650.2, Solyc03g113750.1, Solyc03g114040.2, Solyc03g114310.2, Solyc03g114380.2, Solyc03g115680.2, Solyc03g115940.2, Solyc03g116010.1,
Solyc03g116660.2, Solyc03g116730.2, Solyc03g116990.1, Solyc03g117820.1, Solyc03g118020.2, Solyc03g118240.2, Solyc03g118800.2, Solyc03g118910.1, Solyc03g119360.2, Solyc03g119450.2, Solyc03g119570.1, Solyc03g119600.1, Solyc03g119810.1, Solyc03g119930.1, Solyc03g119950.1, Solyc03g119990.2, Solyc03g120140.2, Solyc03g120170.1, Solyc03g121380.2, Solyc03g121960.2, Solyc03g122030.1, Solyc03g123660.2, Solyc04g005270.1, Solyc04g006930.2, Solyc04g007480.1,
Solyc04g007510.2, Solyc04g007660.1, Solyc04g008450.2, Solyc04g008710.2, Solyc04g008790.1, Solyc04g009380.1, Solyc04g010000.2, Solyc04g010120.2, Solyc04g014720.2, Solyc04g015220.2, Solyc04g016010.2, Solyc04g026360.2, Solyc04g049240.1, Solyc04g049360.2, Solyc04g050360.1, Solyc04g050370.1, Solyc04g050900.1, Solyc04g054170.2, Solyc04g055050.1, Solyc04g055160.2, Solyc04g056350.1, Solyc04g063370.1, Solyc04g064750.1, Solyc04g064810.2, Solyc04g064840.1,
Solyc04g071040.2, Solyc04g071860.2, Solyc04g071870.1, Solyc04g071920.1, Solyc04g072020.2, Solyc04g072230.2, Solyc04g072510.2, Solyc04g074280.1, Solyc04g074490.2, Solyc04g074550.2, Solyc04g076320.2, Solyc04g076940.2, Solyc04g077130.1, Solyc04g077870.2, Solyc04g078490.1, Solyc04g078630.2, Solyc04g078640.1, Solyc04g079310.2, Solyc04g079410.2, Solyc04g079420.2, Solyc04g079690.2, Solyc04g080380.2, Solyc04g080450.1, Solyc04g080860.1, Solyc04g080870.1,
Solyc04g080970.2, Solyc04g081440.2, Solyc04g082940.2, Solyc04g082960.1, Solyc05g005690.1, Solyc05g006080.1, Solyc05g006800.1, Solyc05g007030.2, Solyc05g007150.2, Solyc05g007560.2, Solyc05g007590.2, Solyc05g007600.1, Solyc05g008420.2, Solyc05g008560.1, Solyc05g008750.2, Solyc05g008870.2, Solyc05g009350.2, Solyc05g010790.1, Solyc05g011820.1, Solyc05g012130.2, Solyc05g012460.2, Solyc05g012480.2, Solyc05g013360.2, Solyc05g013480.2, Solyc05g013700.2,
Solyc05g014410.1, Solyc05g014760.2, Solyc05g015500.2, Solyc05g015930.2, Solyc05g018750.2, Solyc05g021080.1, Solyc05g023680.2, Solyc05g025710.1, Solyc05g026380.1, Solyc05g044620.1, Solyc05g045650.2, Solyc05g045740.1, Solyc05g045810.1, Solyc05g045820.1, Solyc05g045850.1, Solyc05g045900.1, Solyc05g047390.1, Solyc05g051000.2, Solyc05g051130.1, Solyc05g051420.1, Solyc05g051680.2, Solyc05g052170.2, Solyc05g052420.1, Solyc05g052630.2, Solyc05g053250.2,
Solyc05g054070.2, Solyc05g054580.2, Solyc05g054730.2, Solyc05g055110.2, Solyc05g055130.1, Solyc05g055460.1, Solyc06g005470.2, Solyc06g005680.2, Solyc06g007380.1, Solyc06g007580.1, Solyc06g007700.2, Solyc06g007780.2, Solyc06g008210.2, Solyc06g010060.1, Solyc06g016760.1, Solyc06g031680.2, Solyc06g034100.2, Solyc06g034230.1, Solyc06g036220.1, Solyc06g043270.1, Solyc06g050250.1, Solyc06g050950.2, Solyc06g051570.2, Solyc06g052080.2, Solyc06g053420.2,
Solyc06g054220.2, Solyc06g060540.2, Solyc06g060550.2, Solyc06g063160.1, Solyc06g066110.1, Solyc06g066610.2, Solyc06g068100.1, Solyc06g068350.1, Solyc06g068920.2, Solyc06g069510.2, Solyc06g069670.2, Solyc06g071030.2, Solyc06g072260.1, Solyc06g072830.2, Solyc06g073850.1, Solyc06g074440.2, Solyc06g074570.1, Solyc06g074610.1, Solyc06g075640.1, Solyc06g075800.1, Solyc06g076790.1, Solyc06g076900.2, Solyc06g081980.1, Solyc06g082370.2, Solyc06g082840.2,
Solyc06g082990.2, Solyc06g083120.1, Solyc06g083160.1, Solyc06g083200.1, Solyc06g084130.2, Solyc07g005270.2, Solyc07g006820.2, Solyc07g007040.2, Solyc07g007830.2, Solyc07g007900.1, Solyc07g008190.2, Solyc07g008530.1, Solyc07g015970.1, Solyc07g017660.1, Solyc07g019670.2, Solyc07g020870.1, Solyc07g021450.1, Solyc07g021700.2, Solyc07g040950.2, Solyc07g041070.2, Solyc07g045150.2, Solyc07g045170.2, Solyc07g045240.2, Solyc07g045510.2, Solyc07g047720.2,
Solyc07g047980.1, Solyc07g049190.2, Solyc07g049730.2, Solyc07g051920.1, Solyc07g052310.1, Solyc07g054470.1, Solyc07g054730.1, Solyc07g055170.1, Solyc07g056530.2, Solyc07g063170.1, Solyc07g063890.2, Solyc07g063900.2, Solyc07g063960.2, Solyc07g064230.2, Solyc07g064280.2, Solyc07g064340.2, Solyc07g065540.1, Solyc07g065670.1, Solyc07g066670.2, Solyc08g005060.2, Solyc08g005930.1, Solyc08g006670.2, Solyc08g006940.2, Solyc08g007370.2, Solyc08g007770.2,
Solyc08g013800.2, Solyc08g013820.2, Solyc08g014170.1, Solyc08g023500.2, Solyc08g059660.1, Solyc08g061590.2, Solyc08g062140.1, Solyc08g065230.1, Solyc08g065940.2, Solyc08g065950.1, Solyc08g067190.2, Solyc08g067980.1, Solyc08g068880.1, Solyc08g074240.2, Solyc08g074510.1, Solyc08g074570.1, Solyc08g075060.2, Solyc08g075680.2, Solyc08g075910.1, Solyc08g075950.1, Solyc08g076610.2, Solyc08g076730.2, Solyc08g078220.2, Solyc08g078320.2, Solyc08g079000.2,
Solyc08g079590.1, Solyc08g080530.1, Solyc08g081110.2, Solyc08g082270.2, Solyc08g082330.2, Solyc08g082590.2, Solyc08g083380.2, Solyc09g007180.2, Solyc09g007250.2, Solyc09g007330.2, Solyc09g007380.2, Solyc09g008470.2, Solyc09g008490.2, Solyc09g009140.2, Solyc09g009230.1, Solyc09g009440.1, Solyc09g009680.2, Solyc09g009840.1, Solyc09g010400.2, Solyc09g010500.2, Solyc09g010650.1, Solyc09g010690.2, Solyc09g014520.2, Solyc09g015870.2, Solyc09g018830.2,
Solyc09g048980.2, Solyc09g050100.1, Solyc09g050110.1, Solyc09g055460.1, Solyc09g055470.1, Solyc09g056370.1, Solyc09g057810.1, Solyc09g059310.2, Solyc09g062970.1, Solyc09g064840.2, Solyc09g065160.2, Solyc09g074890.1, Solyc09g074970.2, Solyc09g075280.1, Solyc09g075780.1, Solyc09g082150.1, Solyc09g082180.2, Solyc09g082310.1, Solyc09g089870.2, Solyc09g089920.1, Solyc09g090340.1, Solyc09g090380.1, Solyc09g091160.1, Solyc09g092240.2, Solyc09g092250.2,
Solyc09g097850.1, Solyc10g005280.1, Solyc10g006140.2, Solyc10g006250.2, Solyc10g006490.2, Solyc10g008850.1, Solyc10g009130.2, Solyc10g011670.2, Solyc10g011730.2, Solyc10g011880.1, Solyc10g019260.1, Solyc10g039220.1, Solyc10g044450.1, Solyc10g045400.1, Solyc10g047200.1, Solyc10g048060.1, Solyc10g049260.1, Solyc10g049850.1, Solyc10g050890.1, Solyc10g054040.1, Solyc10g054560.1, Solyc10g054570.1, Solyc10g054590.1, Solyc10g055390.1, Solyc10g055570.1,
Solyc10g055580.1, Solyc10g055610.1, Solyc10g074650.1, Solyc10g076360.1, Solyc10g076730.1, Solyc10g078660.1, Solyc10g078930.1, Solyc10g078940.1, Solyc10g079100.1, Solyc10g079190.1, Solyc10g079360.1, Solyc10g079370.1, Solyc10g079840.1, Solyc10g079850.1, Solyc10g079890.1, Solyc10g079970.1, Solyc10g080320.1, Solyc10g080440.1, Solyc10g080530.1, Solyc10g080580.1, Solyc10g081040.1, Solyc10g081230.1, Solyc10g081250.1, Solyc10g081680.1, Solyc10g081780.1,
Solyc10g081790.1, Solyc10g081960.1, Solyc10g083260.1, Solyc10g083710.1, Solyc10g083730.1, Solyc10g083880.1, Solyc10g083920.1, Solyc10g083990.1, Solyc10g084170.1, Solyc10g084550.1, Solyc10g084800.1, Solyc10g084820.1, Solyc10g085020.1, Solyc10g085050.1, Solyc10g085410.1, Solyc10g085750.1, Solyc10g085970.1, Solyc11g005050.1, Solyc11g005130.1, Solyc11g005280.1, Solyc11g005550.1, Solyc11g005950.1, Solyc11g005980.1, Solyc11g006190.1, Solyc11g006460.1,
Solyc11g006680.1, Solyc11g006760.1, Solyc11g007080.1, Solyc11g007590.1, Solyc11g007640.1, Solyc11g007670.1, Solyc11g007710.1, Solyc11g007770.1, Solyc11g008100.1, Solyc11g008290.1, Solyc11g008380.1, Solyc11g008580.1, Solyc11g010180.1, Solyc11g010190.1, Solyc11g010240.1, Solyc11g010360.1, Solyc11g010650.2, Solyc11g011010.1, Solyc11g011410.1, Solyc11g011480.1, Solyc11g012120.1, Solyc11g012390.1, Solyc11g012900.1, Solyc11g012960.1, Solyc11g012970.1,
Solyc11g013070.1, Solyc11g013190.1, Solyc11g013260.1, Solyc11g013270.1, Solyc11g013290.1, Solyc11g013530.1, Solyc11g013550.1, Solyc11g013760.1, Solyc11g017390.1, Solyc11g017420.1, Solyc11g021140.1, Solyc11g021150.1, Solyc11g022390.1, Solyc11g028100.1, Solyc11g030380.1, Solyc11g030390.1, Solyc11g030570.1, Solyc11g030800.1, Solyc11g030900.1, Solyc11g030910.1, Solyc11g032230.1, Solyc11g038340.1, Solyc11g039830.1, Solyc11g040110.1, Solyc11g042640.1,
Solyc11g043180.1, Solyc11g051190.1, Solyc11g056250.1, Solyc11g056300.1, Solyc11g056390.1, Solyc11g056400.1, Solyc11g056480.1, Solyc11g056510.1, Solyc11g056640.1, Solyc11g063480.1, Solyc11g063630.1, Solyc11g065190.1, Solyc11g065220.1, Solyc11g065750.1, Solyc11g065830.1, Solyc11g066110.1, Solyc11g066140.1, Solyc11g066260.1, Solyc11g066560.1, Solyc11g066650.1, Solyc11g066730.1, Solyc11g066850.1, Solyc11g067090.1, Solyc11g068460.1, Solyc11g068500.1,
Solyc11g068830.1, Solyc11g068900.1, Solyc11g069890.1, Solyc11g069940.1, Solyc11g070030.1, Solyc11g071240.1, Solyc11g071540.1, Solyc11g071660.1, Solyc11g071750.1, Solyc11g071950.1, Solyc11g071990.1, Solyc11g072270.1, Solyc11g072410.1, Solyc11g072530.1, Solyc11g072650.1, Solyc11g073080.1, Solyc11g073150.1, Solyc11g073190.1, Solyc11g073280.1, Solyc12g005570.1, Solyc12g007170.1, Solyc12g007180.1, Solyc12g008590.1, Solyc12g008780.1, Solyc12g009030.1,
Solyc12g009190.1, Solyc12g009500.1, Solyc12g009610.1, Solyc12g009880.1, Solyc12g010790.1, Solyc12g010890.1, Solyc12g010900.1, Solyc12g011460.1, Solyc12g013510.1, Solyc12g013550.1, Solyc12g013810.1, Solyc12g013870.1, Solyc12g014030.1, Solyc12g014190.1, Solyc12g014480.1, Solyc12g014540.1, Solyc12g014550.1, Solyc12g017260.1, Solyc12g017690.1, Solyc12g021220.1, Solyc12g021320.1, Solyc12g035650.1, Solyc12g036600.1, Solyc12g036720.1, Solyc12g037970.1,
Solyc12g038080.1, Solyc12g038200.1, Solyc12g038530.1, Solyc12g038700.1, Solyc12g038920.1, Solyc12g042580.1, Solyc12g042750.1, Solyc12g044340.1, Solyc12g044570.1, Solyc12g044610.1, Solyc12g044640.1, Solyc12g044800.1, Solyc12g044850.1, Solyc12g055970.1, Solyc12g056340.1, Solyc12g056420.1, Solyc12g056760.1, Solyc12g056830.1, Solyc12g068070.1, Solyc12g068080.1, Solyc12g070100.1, Solyc12g077470.1, Solyc12g087790.1, Solyc12g088360.1, Solyc12g088450.1,
Solyc12g088720.1, Solyc12g088900.1, Solyc12g089210.1, Solyc12g094490.1, Solyc12g094510.1, Solyc12g094590.1, Solyc12g096180.1, Solyc12g096210.1, Solyc12g096420.1, Solyc12g096470.1, Solyc12g096520.1, Solyc12g096590.1, Solyc12g096600.1, Solyc12g096780.1, Solyc12g098630.1, Solyc12g099360.1, Solyc12g099410.1, Solyc12g099500.1, Solyc12g099560.1, Solyc12g099710.1, Solyc12g099890.1, sos1, TIP, TPM-1, VPE5,
vsf-1, WRKY75
